Organism: Asparagus officinalis
Source: MapMan bin assignment (PLAZA 5.0)

Genes assigned to this bin (1):
- evm.TU.AsparagusV1_03.547.V1.1

MapMan bin: Photosynthesis > photophosphorylation > photosystem II > repair and reassembly cycle > stabilizing factor (ELIP)
Identifier: 1.1.1.4.3
Parent bin: Photosynthesis > photophosphorylation > photosystem II > repair and reassembly cycle
